Multi-process regulation > RAM (Regulation of Ace2 and Morphogenesis) signalling > scaffold component (FRY)
Oryza sativa ssp. indica, MapMan bin assignment (PLAZA 5.0)

Identifier: 27.12.5
Parent bin: Multi-process regulation > RAM (Regulation of Ace2 and Morphogenesis) signalling

Genes assigned to this bin (1):
- OsR498G0205050500.01
